Glyoxylate cycle in Paracoccus subflavus

Class: Carbohydrate metabolism. Proteins placed by automatic annotation (unreviewed entries).

Sub-pathway: (S)-malate from isocitrate
Step 2 of 2: malate synthase (EC 2.3.3.9). Genes: aceB (EYE42_11685, A0A4Q9G036), glcB (EYE42_13985, A0A4Q9G2Z3)
  glyoxylate + acetyl-CoA + H2O = (S)-malate + CoA + H(+) [RHEA:18181]
